Pathway: Phosphatidylinositol signaling system - Entamoeba histolytica
KEGG pathway ehi04070
Organism: Entamoeba histolytica (Eukaryotes > Protists > Amoebozoa > Entamoeba)
Genes are placed on KEGG's reference pathway by orthology. The organism may not use every step.
Class: Environmental Information Processing > Signal transduction

Reactions
* 1D-myo-Inositol 3-phosphate => myo-Inositol. 1D-myo-Inositol 3-phosphate + H2O <=> myo-Inositol + Orthophosphate (R01187, EC 3.1.3.25). Catalysed by myo-inositol-1(or 4)-monophosphatase: 208.t00004 (EHI_175410).
* myo-Inositol + CDP-diacylglycerol => 1-Phosphatidyl-D-myo-inositol. CDP-diacylglycerol + myo-Inositol <=> CMP + 1-Phosphatidyl-D-myo-inositol (R01802, EC 2.7.8.11). Catalysed by CDP-diacylglycerol--inositol 3-phosphatidyltransferase: 194.t00007 (EHI_069630).
* Inositol 1-phosphate => myo-Inositol. Inositol 1-phosphate + H2O <=> myo-Inositol + Orthophosphate (R01185, EC 3.1.3.25). Catalysed by myo-inositol-1(or 4)-monophosphatase: 208.t00004.
* 1,2-Diacyl-sn-glycerol => Phosphatidate. ATP + 1,2-Diacyl-sn-glycerol <=> ADP + Phosphatidate (R02240, EC 2.7.1.107). Catalysed by diacylglycerol kinase (ATP): 13.t00032 (EHI_153440), 78.t00033 (EHI_045610).
* Phosphatidate => CDP-diacylglycerol. CTP + Phosphatidate <=> Diphosphate + CDP-diacylglycerol (R01799, EC 2.7.7.41). Catalysed by phosphatidate cytidylyltransferase: 133.t00020 (EHI_054750).
* 1-Phosphatidyl-D-myo-inositol => 1-Phosphatidyl-1D-myo-inositol 4-phosphate. ATP + 1-Phosphatidyl-D-myo-inositol <=> ADP + 1-Phosphatidyl-1D-myo-inositol 4-phosphate (R03361, EC 2.7.1.67). Catalysed by phosphatidylinositol 4-kinase A: 1.t00083 (EHI_148700).
* 1-Phosphatidyl-1D-myo-inositol 4-phosphate => 1-Phosphatidyl-D-myo-inositol 4,5-bisphosphate. ATP + 1-Phosphatidyl-1D-myo-inositol 4-phosphate <=> ADP + 1-Phosphatidyl-D-myo-inositol 4,5-bisphosphate (R03469, EC 2.7.1.68). Catalysed by 1-phosphatidylinositol-4-phosphate 5-kinase: 13.t00009 (EHI_153770).
* myo-Inositol 4-phosphate => myo-Inositol. myo-Inositol 4-phosphate + H2O <=> myo-Inositol + Orthophosphate (R01186, EC 3.1.3.25). Catalysed by myo-inositol-1(or 4)-monophosphatase: 208.t00004.
* 1D-myo-Inositol 1,3,4-trisphosphate => 1D-myo-Inositol 1,3,4,6-tetrakisphosphate. ATP + 1D-myo-Inositol 1,3,4-trisphosphate <=> ADP + 1D-myo-Inositol 1,3,4,6-tetrakisphosphate (R03429, EC 2.7.1.159). Catalysed by inositol-1,3,4-trisphosphate 5/6-kinase / inositol-tetrakisphosphate 1-kinase: 151.t00008 (EHI_100310), 11.t00022 (EHI_042120).
* 1-Diphosinositol pentakisphosphate => 1D-myo-Inositol 1,5-bis(diphosphate) 2,3,4,6-tetrakisphosphate. ATP + 1-Diphosinositol pentakisphosphate <=> ADP + 1D-myo-Inositol 1,5-bis(diphosphate) 2,3,4,6-tetrakisphosphate (R10548, EC 2.7.4.21). Catalysed by inositol-hexakisphosphate 5-kinase: 98.t00022 (EHI_051050), 99.t00023 (EHI_025390).
* Phytic acid => 5-PP-InsP5. ATP + Phytic acid <=> ADP + 5-PP-InsP5 (R09087, EC 2.7.4.21). Catalysed by inositol-hexakisphosphate 5-kinase: 98.t00022, 99.t00023.
* 1-Phosphatidyl-D-myo-inositol 4,5-bisphosphate => 1-Phosphatidyl-1D-myo-inositol 4-phosphate. 1-Phosphatidyl-D-myo-inositol 4,5-bisphosphate + H2O <=> 1-Phosphatidyl-1D-myo-inositol 4-phosphate + Orthophosphate (R04404, EC 3.1.3.36). Catalysed by inositol polyphosphate 5-phosphatase INPP5B/F: 13.t00027 (EHI_153490), 256.t00004 (EHI_159880).
* 1-Phosphatidyl-1D-myo-inositol 3-phosphate => 1-Phosphatidyl-D-myo-inositol. 1-Phosphatidyl-1D-myo-inositol 3-phosphate + H2O <=> 1-Phosphatidyl-D-myo-inositol + Orthophosphate (R03363, EC 3.1.3.67). Catalysed by phosphatidylinositol-3,4,5-trisphosphate 3-phosphatase and dual-specificity protein phosphatase PTEN: 92.t00018 (EHI_197010).
* 1-Phosphatidyl-D-myo-inositol => 1-Phosphatidyl-1D-myo-inositol 3-phosphate. ATP + 1-Phosphatidyl-D-myo-inositol <=> ADP + 1-Phosphatidyl-1D-myo-inositol 3-phosphate (R03362, EC 2.7.1.137). Catalysed by phosphatidylinositol 3-kinase: 6.t00051 (EHI_096560).
* 1-Phosphatidyl-1D-myo-inositol 3,5-bisphosphate => 1-Phosphatidyl-1D-myo-inositol 5-phosphate. 1-Phosphatidyl-1D-myo-inositol 3,5-bisphosphate + H2O <=> 1-Phosphatidyl-1D-myo-inositol 5-phosphate + Orthophosphate (R10928, EC 3.1.3.95). Catalysed by myotubularin-related protein 1/2: 383.t00005 (EHI_070120).
* 1-Phosphatidyl-D-myo-inositol 4,5-bisphosphate => Phosphatidylinositol-3,4,5-trisphosphate. ATP + 1-Phosphatidyl-D-myo-inositol 4,5-bisphosphate <=> ADP + Phosphatidylinositol-3,4,5-trisphosphate (R04545, EC 2.7.1.153). Catalysed by phosphatidylinositol-4,5-bisphosphate 3-kinase catalytic subunit alpha/beta/delta: 269.t00003 (EHI_095130), 83.t00026 (EHI_006130), 67.t00015 (EHI_188970).
* Phosphatidylinositol-3,4,5-trisphosphate => 1-Phosphatidyl-D-myo-inositol 4,5-bisphosphate. Phosphatidylinositol-3,4,5-trisphosphate + H2O <=> 1-Phosphatidyl-D-myo-inositol 4,5-bisphosphate + Orthophosphate (R04513, EC 3.1.3.67). Catalysed by phosphatidylinositol-3,4,5-trisphosphate 3-phosphatase and dual-specificity protein phosphatase PTEN: 92.t00018.
* Phosphatidylinositol-3,4,5-trisphosphate => 1-Phosphatidyl-1D-myo-inositol 3,4-bisphosphate. Phosphatidylinositol-3,4,5-trisphosphate + H2O <=> 1-Phosphatidyl-1D-myo-inositol 3,4-bisphosphate + Orthophosphate (R09827, EC 3.1.3.36). Catalysed by inositol polyphosphate 5-phosphatase INPP5B/F: 13.t00027, 256.t00004.
* 1-Phosphatidyl-1D-myo-inositol 4-phosphate => 1-Phosphatidyl-D-myo-inositol. 1-Phosphatidyl-1D-myo-inositol 4-phosphate + H2O <=> 1-Phosphatidyl-D-myo-inositol + Orthophosphate (R11680, EC 3.1.3.-). Catalysed by phosphatidylinositol 4-phosphatase: 48.t00022 (EHI_141860).

Other genes on the map
* 121.t00020 (EHI_143440): calmodulin [K02183]
* 23.t00062 (EHI_000130): calmodulin [K02183]
* 4.t00117 (EHI_010020): calmodulin [K02183]
* 3.t00005 (EHI_044820): calmodulin [K02183]
* 151.t00012 (EHI_100270): calmodulin [K02183]
* 1.t00066 (EHI_148890): calmodulin [K02183]
* 20.t00042 (EHI_177620): calcium binding family protein [K02183]
